Clusters of the STRING functional association network
Organism: Triticum urartu
Each line gives the genes, then the name.

TRIUR3_21991, TRIUR3_02273, TRIUR3_21990, TRIUR3_04649, TRIUR3_28895, TRIUR3_04648, TRIUR3_07752, TRIUR3_12914, TRIUR3_35158, TRIUR3_04597, TRIUR3_31774, TRIUR3_20949, TRIUR3_02274, TRIUR3_29143, TRIUR3_29610, TRIUR3_14867, T1LQP0_TRIUA, T1MS06_TRIUA, T1N7W5_TRIUA, T1NGF3_TRIUA -> ABC transporter A, and Nuclear Receptor transcription pathway
TRIUR3_21991, TRIUR3_21990, TRIUR3_04649, TRIUR3_28895, TRIUR3_07752, TRIUR3_12914, TRIUR3_35158, TRIUR3_04597, TRIUR3_31774, TRIUR3_20949, TRIUR3_29143, T1LQP0_TRIUA, T1MS06_TRIUA, T1N7W5_TRIUA, T1NGF3_TRIUA -> ABC transporter A, and Nuclear Receptor transcription pathway
TRIUR3_21991, TRIUR3_04649, TRIUR3_28895, TRIUR3_35158, TRIUR3_04597, TRIUR3_20949, TRIUR3_29143, T1LQP0_TRIUA, T1MS06_TRIUA, T1NGF3_TRIUA -> Nuclear Receptor transcription pathway, and ABC transporter A
TRIUR3_04649, TRIUR3_28895, TRIUR3_04597, TRIUR3_29143, T1NGF3_TRIUA -> Photosynthetic NDH subunit of lumenal location 4/FKBP13-like, and Nuclear Receptor transcription pathway
TRIUR3_21990, TRIUR3_07752, TRIUR3_12914, TRIUR3_31774, T1N7W5_TRIUA -> ABC transporter A, and Nuclear Receptor transcription pathway
TRIUR3_02273, TRIUR3_04648, TRIUR3_02274, TRIUR3_29610, TRIUR3_14867 -> ABC transporter A, and PLAC8 motif-containing protein
TRIUR3_14877, TRIUR3_05662, TRIUR3_12138, TRIUR3_13977, TRIUR3_32231, TRIUR3_14674, TRIUR3_08960, TRIUR3_03035, TRIUR3_14219, TRIUR3_16764, TRIUR3_21923, TRIUR3_27610, TRIUR3_31927, TRIUR3_28697, TRIUR3_33386, TRIUR3_13046, TRIUR3_01364, TRIUR3_35428, TRIUR3_27288, TRIUR3_22657, TRIUR3_22656, TRIUR3_09680, TRIUR3_14163, TRIUR3_25105, TRIUR3_14220, TRIUR3_28030, T1LLD7_TRIUA, T1LNV2_TRIUA, T1LPR4_TRIUA, T1MG12_TRIUA, T1MJD1_TRIUA, T1MN28_TRIUA, T1N180_TRIUA, T1NHJ0_TRIUA, T1NN44_TRIUA, T1NS24_TRIUA, T1NS96_TRIUA -> Lysine-acetylated histone binding, and Protein kinase CK2 complex
TRIUR3_14877, TRIUR3_05662, TRIUR3_12138, TRIUR3_13977, TRIUR3_14674, TRIUR3_08960, TRIUR3_03035, TRIUR3_14219, TRIUR3_21923, TRIUR3_27610, TRIUR3_28697, TRIUR3_33386, TRIUR3_13046, TRIUR3_01364, TRIUR3_35428, TRIUR3_27288, TRIUR3_22657, TRIUR3_22656, TRIUR3_09680, TRIUR3_14163, TRIUR3_25105, TRIUR3_14220, TRIUR3_28030, T1LLD7_TRIUA, T1LNV2_TRIUA, T1LPR4_TRIUA, T1MJD1_TRIUA, T1MN28_TRIUA, T1N180_TRIUA, T1NHJ0_TRIUA, T1NS24_TRIUA, T1NS96_TRIUA -> Lysine-acetylated histone binding, and Protein kinase CK2 complex
TRIUR3_14877, TRIUR3_12138, TRIUR3_13977, TRIUR3_14674, TRIUR3_08960, TRIUR3_03035, TRIUR3_21923, TRIUR3_27610, TRIUR3_28697, TRIUR3_33386, TRIUR3_01364, TRIUR3_35428, TRIUR3_27288, TRIUR3_22657, TRIUR3_22656, TRIUR3_25105, TRIUR3_14220, TRIUR3_28030, T1LNV2_TRIUA, T1NHJ0_TRIUA -> Mixed, incl. Protein kinase CK2 complex, and E3 ubiquitin protein ligase DRIP1-like
TRIUR3_14877, TRIUR3_12138, TRIUR3_14674, TRIUR3_08960, TRIUR3_03035, TRIUR3_21923, TRIUR3_27610, TRIUR3_28697, TRIUR3_33386, TRIUR3_01364, TRIUR3_35428, TRIUR3_27288, TRIUR3_25105, TRIUR3_28030, T1NHJ0_TRIUA -> Protein kinase CK2 complex, and E3 ubiquitin protein ligase DRIP1-like
TRIUR3_14877, TRIUR3_14674, TRIUR3_08960, TRIUR3_03035, TRIUR3_21923, TRIUR3_27610, TRIUR3_28697, TRIUR3_33386, TRIUR3_01364, TRIUR3_35428 -> Protein kinase CK2 complex, and E3 ubiquitin protein ligase DRIP1-like
TRIUR3_14674, TRIUR3_08960, TRIUR3_03035, TRIUR3_33386, TRIUR3_35428 -> Protein kinase CK2 complex
TRIUR3_05662, TRIUR3_14219, TRIUR3_13046, TRIUR3_09680, TRIUR3_14163, T1LPR4_TRIUA, T1MJD1_TRIUA, T1MN28_TRIUA, T1NS24_TRIUA, T1NS96_TRIUA -> Lysine-acetylated histone binding, and Phagocytosis
TRIUR3_05662, TRIUR3_13046, TRIUR3_09680, TRIUR3_14163, T1MN28_TRIUA -> Mixed, incl. Histone H4-R3 methylation, and Cul4A-RING E3 ubiquitin ligase complex
TRIUR3_25979, TRIUR3_18440, TRIUR3_09844, TRIUR3_09408, TRIUR3_00949, T1L8Q8_TRIUA, T1MQ20_TRIUA, T1NUY4_TRIUA -> Mixed, incl. Thaumatin, conserved site, and Protein kinase
TRIUR3_22621, TRIUR3_17409, TRIUR3_14375, TRIUR3_29943, TRIUR3_08100, TRIUR3_33069, TRIUR3_10420, TRIUR3_03695, TRIUR3_17174, TRIUR3_11522, TRIUR3_30427, TRIUR3_19964, TRIUR3_23575, T1LAD7_TRIUA, T1MQ09_TRIUA, T1N0K9_TRIUA -> Cyclin-dependent protein kinase activity, and MOM1
TRIUR3_17409, TRIUR3_14375, TRIUR3_08100, TRIUR3_33069, TRIUR3_10420, TRIUR3_17174, TRIUR3_11522, TRIUR3_30427, TRIUR3_19964, T1LAD7_TRIUA, T1N0K9_TRIUA -> MOM1, and Cyclin-dependent protein kinase activity
TRIUR3_14375, TRIUR3_33069, TRIUR3_17174, TRIUR3_19964, T1LAD7_TRIUA, T1N0K9_TRIUA -> Mixed, incl. MOM1, and Chromo/chromo shadow domain
TRIUR3_04198, TRIUR3_16284, TRIUR3_29449, TRIUR3_31326, TRIUR3_22027, TRIUR3_18817, TRIUR3_02686, TRIUR3_28078, TRIUR3_25444, TRIUR3_25891, TRIUR3_33605, TRIUR3_30490, TRIUR3_00604, TRIUR3_29671, TRIUR3_14697, TRIUR3_01800, TRIUR3_21320, TRIUR3_20327, TRIUR3_06408, TRIUR3_05745, TRIUR3_01063, TRIUR3_31115, TRIUR3_30808, TRIUR3_21236, TRIUR3_27533, TRIUR3_05491, TRIUR3_16972, TRIUR3_25427, TRIUR3_21259, TRIUR3_15370, TRIUR3_31481, TRIUR3_22901, TRIUR3_35215, TRIUR3_30805, T1L9C1_TRIUA, T1LDN5_TRIUA, T1LVJ4_TRIUA, T1LWK6_TRIUA, T1LY33_TRIUA, T1LY80_TRIUA, T1M058_TRIUA, T1M0C9_TRIUA, T1M1Z3_TRIUA, T1M4R5_TRIUA, T1M9Y7_TRIUA, T1MAB8_TRIUA, T1MH05_TRIUA, T1MN32_TRIUA, T1MRP6_TRIUA, T1MT41_TRIUA, T1NF10_TRIUA, T1NLH3_TRIUA -> Mostly uncharacterized, incl. tRNA 5-leader removal, and Beta-mannosidase activity
TRIUR3_16284, TRIUR3_29449, TRIUR3_22027, TRIUR3_18817, TRIUR3_02686, TRIUR3_28078, TRIUR3_25444, TRIUR3_25891, TRIUR3_30490, TRIUR3_00604, TRIUR3_29671, TRIUR3_21320, TRIUR3_20327, TRIUR3_06408, TRIUR3_05745, TRIUR3_01063, TRIUR3_31115, TRIUR3_30808, TRIUR3_21236, TRIUR3_27533, TRIUR3_05491, TRIUR3_16972, TRIUR3_25427, TRIUR3_21259, TRIUR3_15370, TRIUR3_31481, T1L9C1_TRIUA, T1LDN5_TRIUA, T1LVJ4_TRIUA, T1LY33_TRIUA, T1M0C9_TRIUA, T1M1Z3_TRIUA, T1M4R5_TRIUA, T1M9Y7_TRIUA, T1MN32_TRIUA, T1MRP6_TRIUA, T1MT41_TRIUA, T1NLH3_TRIUA -> Mixed, incl. tRNA 5-leader removal, and Ribonuclease P complex
TRIUR3_16284, TRIUR3_22027, TRIUR3_25444, TRIUR3_30490, TRIUR3_20327, TRIUR3_06408, TRIUR3_01063, TRIUR3_21236, TRIUR3_27533, TRIUR3_05491, TRIUR3_16972, TRIUR3_15370, TRIUR3_31481, T1LVJ4_TRIUA, T1M9Y7_TRIUA, T1MN32_TRIUA, T1MRP6_TRIUA, T1MT41_TRIUA, T1NLH3_TRIUA -> Mostly uncharacterized, incl. KH domain, and rDNA binding
TRIUR3_16284, TRIUR3_30490, TRIUR3_20327, TRIUR3_06408, TRIUR3_01063, TRIUR3_21236, TRIUR3_16972, TRIUR3_15370, TRIUR3_31481, T1MN32_TRIUA, T1MRP6_TRIUA, T1MT41_TRIUA -> Mostly uncharacterized, incl. KH domain, and rDNA binding
TRIUR3_20327, TRIUR3_06408, TRIUR3_16972, TRIUR3_15370, TRIUR3_31481, T1MRP6_TRIUA -> Mixed, incl. KH domain, and rDNA binding
TRIUR3_29449, TRIUR3_18817, TRIUR3_02686, TRIUR3_28078, TRIUR3_25891, TRIUR3_00604, TRIUR3_29671, TRIUR3_21320, TRIUR3_05745, TRIUR3_31115, TRIUR3_30808, TRIUR3_25427, TRIUR3_21259, T1L9C1_TRIUA, T1LDN5_TRIUA, T1LY33_TRIUA, T1M0C9_TRIUA, T1M1Z3_TRIUA, T1M4R5_TRIUA -> Mixed, incl. tRNA 5-leader removal, and Ribonuclease P complex
TRIUR3_29449, TRIUR3_18817, TRIUR3_28078, TRIUR3_25891, TRIUR3_00604, TRIUR3_21320, TRIUR3_05745, TRIUR3_31115, TRIUR3_30808, TRIUR3_25427, TRIUR3_21259, T1M0C9_TRIUA, T1M1Z3_TRIUA -> Mixed, incl. Ribonuclease MRP complex, and Mannan endo-1,4-beta-mannosidase-like
TRIUR3_29449, TRIUR3_18817, TRIUR3_25891, TRIUR3_21320, TRIUR3_05745, TRIUR3_31115, TRIUR3_21259 -> Mixed, incl. Ribonuclease P complex, and Glyoxal oxidase N-terminus
TRIUR3_04198, TRIUR3_33605, TRIUR3_14697, TRIUR3_22901, TRIUR3_35215, T1LWK6_TRIUA, T1LY80_TRIUA, T1M058_TRIUA, T1MAB8_TRIUA, T1MH05_TRIUA, T1NF10_TRIUA -> Negative regulation of response to water deprivation, and Meprin and TRAF homology
TRIUR3_33605, TRIUR3_14697, TRIUR3_22901, TRIUR3_35215, T1M058_TRIUA, T1MAB8_TRIUA -> Mixed, incl. Negative regulation of response to water deprivation, and Protein indeterminate-domain 1-16
TRIUR3_07727, TRIUR3_28262, TRIUR3_18123, TRIUR3_18122, TRIUR3_23303, TRIUR3_33918, TRIUR3_06320, TRIUR3_13294, TRIUR3_18498, TRIUR3_20033, TRIUR3_23192, T1M5R7_TRIUA -> Mixed, incl. C-5 methylation of cytosine, and ESC/E(Z) complex
TRIUR3_07727, TRIUR3_28262, TRIUR3_18123, TRIUR3_18122, TRIUR3_18498, T1M5R7_TRIUA -> C-5 methylation of cytosine
TRIUR3_23619, TRIUR3_19933, TRIUR3_24459, TRIUR3_31997, TRIUR3_04159, TRIUR3_29022, TRIUR3_08970, TRIUR3_06551, TRIUR3_28375, TRIUR3_19042, TRIUR3_14472, TRIUR3_18917, TRIUR3_19587, TRIUR3_33677, TRIUR3_12122, TRIUR3_17246, TRIUR3_24704, TRIUR3_11824, TRIUR3_23195, TRIUR3_20166, TRIUR3_14073, TRIUR3_22169, TRIUR3_18872, TRIUR3_27697, TRIUR3_18996, TRIUR3_01758, TRIUR3_15340, TRIUR3_27266, TRIUR3_21350, TRIUR3_33056, TRIUR3_06550, TRIUR3_13816, TRIUR3_17497, TRIUR3_25845, TRIUR3_33329, TRIUR3_16468, TRIUR3_01315, TRIUR3_27913, TRIUR3_31603, TRIUR3_26214, TRIUR3_16393, T1L904_TRIUA, T1LD38_TRIUA, T1LLX0_TRIUA, T1M5Y2_TRIUA, T1MFB5_TRIUA, T1MGM9_TRIUA, T1MGN1_TRIUA, T1MKR0_TRIUA, T1N6Z6_TRIUA, T1N9R3_TRIUA, T1NDW4_TRIUA -> Mixed, incl. SAGA complex, and Aluminum-activated malate transporter
TRIUR3_23619, TRIUR3_19933, TRIUR3_24459, TRIUR3_31997, TRIUR3_04159, TRIUR3_29022, TRIUR3_08970, TRIUR3_06551, TRIUR3_19042, TRIUR3_14472, TRIUR3_18917, TRIUR3_19587, TRIUR3_33677, TRIUR3_12122, TRIUR3_17246, TRIUR3_11824, TRIUR3_23195, TRIUR3_20166, TRIUR3_14073, TRIUR3_22169, TRIUR3_27697, TRIUR3_18996, TRIUR3_01758, TRIUR3_15340, TRIUR3_21350, TRIUR3_33056, TRIUR3_06550, TRIUR3_13816, TRIUR3_17497, TRIUR3_25845, TRIUR3_33329, TRIUR3_16468, TRIUR3_01315, TRIUR3_27913, TRIUR3_31603, TRIUR3_26214, TRIUR3_16393, T1LD38_TRIUA, T1LLX0_TRIUA, T1M5Y2_TRIUA, T1MFB5_TRIUA, T1MGN1_TRIUA, T1MKR0_TRIUA, T1N6Z6_TRIUA, T1N9R3_TRIUA, T1NDW4_TRIUA -> Mixed, incl. SAGA complex, and Aluminum-activated malate transporter
TRIUR3_23619, TRIUR3_19933, TRIUR3_24459, TRIUR3_04159, TRIUR3_29022, TRIUR3_08970, TRIUR3_06551, TRIUR3_19042, TRIUR3_14472, TRIUR3_19587, TRIUR3_33677, TRIUR3_12122, TRIUR3_17246, TRIUR3_11824, TRIUR3_23195, TRIUR3_20166, TRIUR3_14073, TRIUR3_22169, TRIUR3_27697, TRIUR3_01758, TRIUR3_15340, TRIUR3_21350, TRIUR3_33056, TRIUR3_06550, TRIUR3_13816, TRIUR3_25845, TRIUR3_33329, TRIUR3_16468, TRIUR3_01315, TRIUR3_27913, TRIUR3_31603, TRIUR3_26214, TRIUR3_16393, T1LD38_TRIUA, T1LLX0_TRIUA, T1M5Y2_TRIUA, T1MFB5_TRIUA, T1MKR0_TRIUA, T1N6Z6_TRIUA, T1N9R3_TRIUA, T1NDW4_TRIUA -> Mixed, incl. SAGA complex, and Aluminum-activated malate transporter
TRIUR3_23619, TRIUR3_19933, TRIUR3_24459, TRIUR3_04159, TRIUR3_29022, TRIUR3_08970, TRIUR3_06551, TRIUR3_19042, TRIUR3_14472, TRIUR3_19587, TRIUR3_33677, TRIUR3_12122, TRIUR3_17246, TRIUR3_11824, TRIUR3_23195, TRIUR3_22169, TRIUR3_01758, TRIUR3_21350, TRIUR3_33056, TRIUR3_06550, TRIUR3_13816, TRIUR3_33329, TRIUR3_16468, TRIUR3_01315, TRIUR3_27913, TRIUR3_31603, TRIUR3_26214, TRIUR3_16393, T1LD38_TRIUA, T1LLX0_TRIUA, T1M5Y2_TRIUA, T1MFB5_TRIUA, T1MKR0_TRIUA, T1N6Z6_TRIUA, T1N9R3_TRIUA, T1NDW4_TRIUA -> Mixed, incl. SAGA complex, and Aluminum-activated malate transporter
TRIUR3_23619, TRIUR3_04159, TRIUR3_29022, TRIUR3_08970, TRIUR3_06551, TRIUR3_19042, TRIUR3_14472, TRIUR3_33677, TRIUR3_12122, TRIUR3_17246, TRIUR3_11824, TRIUR3_23195, TRIUR3_22169, TRIUR3_01758, TRIUR3_33056, TRIUR3_06550, TRIUR3_13816, TRIUR3_33329, TRIUR3_16468, TRIUR3_01315, TRIUR3_27913, TRIUR3_31603, TRIUR3_26214, TRIUR3_16393, T1LD38_TRIUA, T1LLX0_TRIUA, T1MFB5_TRIUA, T1MKR0_TRIUA, T1N6Z6_TRIUA, T1N9R3_TRIUA, T1NDW4_TRIUA -> Mixed, incl. SAGA complex, and Core promoter sequence-specific DNA binding
TRIUR3_23619, TRIUR3_04159, TRIUR3_08970, TRIUR3_06551, TRIUR3_33677, TRIUR3_17246, TRIUR3_23195, TRIUR3_22169, TRIUR3_01758, TRIUR3_33056, TRIUR3_06550, TRIUR3_13816, TRIUR3_33329, TRIUR3_16468, TRIUR3_01315, TRIUR3_27913, TRIUR3_31603, TRIUR3_26214, TRIUR3_16393, T1LLX0_TRIUA, T1MFB5_TRIUA, T1MKR0_TRIUA, T1N6Z6_TRIUA, T1N9R3_TRIUA, T1NDW4_TRIUA -> SAGA complex, and Core promoter sequence-specific DNA binding
TRIUR3_23619, TRIUR3_08970, TRIUR3_06551, TRIUR3_17246, TRIUR3_23195, TRIUR3_22169, TRIUR3_01758, TRIUR3_06550, TRIUR3_01315, TRIUR3_27913, TRIUR3_31603, TRIUR3_16393, T1LLX0_TRIUA, T1MFB5_TRIUA, T1N6Z6_TRIUA, T1NDW4_TRIUA -> SAGA complex, and Domain of unknown function (DUF4477)
TRIUR3_08970, TRIUR3_22169, TRIUR3_27913, TRIUR3_31603, TRIUR3_16393 -> Mixed, incl. DUBm complex, and Positive regulation of protein acetylation
TRIUR3_23619, TRIUR3_01315, T1MFB5_TRIUA, T1N6Z6_TRIUA, T1NDW4_TRIUA -> Mixed, incl. DUBm complex, and Tra1, HEAT repeat ring region
TRIUR3_04159, TRIUR3_13816, TRIUR3_16468, TRIUR3_26214, T1MKR0_TRIUA, T1N9R3_TRIUA -> Mixed, incl. Core promoter sequence-specific DNA binding, and Uncharacterized conserved protein (DUF2358)
